Pyridoxine 5'-phosphate biosynthesis in Rhizobacter koreensis

Class: Cofactor biosynthesis. Proteins placed by automatic annotation (unreviewed entries).

Sub-pathway: pyridoxine 5'-phosphate from D-erythrose 4-phosphate
Step 3 of 5: phosphoserine transaminase (EC 2.6.1.52). Genes: serC (HQN59_05525, A0A7Y6NL52)
  4-(phosphooxy)-L-threonine + 2-oxoglutarate = (R)-3-hydroxy-2-oxo-4-phosphooxybutanoate + L-glutamate [RHEA:16573]
  O-phospho-L-serine + 2-oxoglutarate = 3-phosphooxypyruvate + L-glutamate [RHEA:14329]
Step 5 of 5: pyridoxine 5'-phosphate synthase (EC 2.6.99.2). Genes: pdxJ (HQN59_14435, A0A7Y6NPR4)
  3-amino-2-oxopropyl phosphate + 1-deoxy-D-xylulose 5-phosphate = pyridoxine 5'-phosphate + phosphate + 2 H2O + H(+) [RHEA:15265]
